A KEGG organism pathway
Organism: Chelonoidis abingdonii (Abingdon island giant tortoise) (Eukaryotes > Animals > Reptiles > Testudines)
Projected from a reference pathway through KEGG orthologs, so not all of it need apply to this organism.

Interactions and regulation (reference wiring, genes placed by orthology)
- Key: -> activation, -| inhibition, => induced expression, =| repressed expression, --- binding, -+- dissociation, ..> indirect effect, -/- lost interaction, ... state change.
- the complex of IGF1R + INS -> IRS1/IRS2/IRS4
- the complex of IGF1R + INS -> HRAS group (HRAS, KRAS, NRAS, MRAS, RRAS2, RRAS, 116840087 [KRAS]) (indirect effect)
- IRS1/IRS2/IRS4 -> PIK3CB group (PIK3CB, PIK3CD, PIK3CA, PIK3R2, PIK3R3, PIK3R1)
- PIK3CB group -> Phosphatidylinositol-3,4,5-trisphosphate (phosphorylation)
- Phosphatidylinositol-3,4,5-trisphosphate -> PDPK1
- PDPK1 -> AKT1/AKT2/AKT3 (phosphorylation)
- AKT1/AKT2/AKT3 -| the complex of TSC2 + TSC1 (phosphorylation)
- the complex of TSC2 + TSC1 -| RHEB
- RHEB -> the complex of RPTOR + DEPTOR/116816861 [DEPTOR] + MTOR + MLST8
- the complex of RPTOR + DEPTOR/116816861 [DEPTOR] + MTOR + MLST8 -> IGBP1; RPS6KB1/RPS6KB2
- the complex of RPTOR + DEPTOR/116816861 [DEPTOR] + MTOR + MLST8 -| ULK1/ULK2; ATG13 (phosphorylation)
- RPS6KB1/RPS6KB2 -| IRS1/IRS2/IRS4 (indirect effect)
- IGBP1 -> PPP2CB
- PPP2CB -| ULK1/ULK2 (dephosphorylation)
- ULK1/ULK2 -> ATG2B/ATG2A; RB1CC1; ATG13; BECN1; AMBRA1; SMCR8 (phosphorylation)
- ULK1/ULK2 -> ATG14
- ULK1/ULK2 --- ATG101
- ATG13 -> ATG9A; ATG14; VMP1
- ATG13 --- RB1CC1; ATG101
- RB1CC1 -> ATG16L1/ATG16L2
- VMP1 -> BECN1
- BECN1 -> NRBF2; PIK3C3
- NRBF2 -> PIK3C3
- PIK3C3 -> 1-Phosphatidyl-D-myo-inositol (phosphorylation)
- ATG14 -> NRBF2
- ATG14 --- BECN1
- ATG2B/ATG2A --- WIPI2 group (WIPI2, WIPI1, WDR45, WDR45B, 116833287 [WDR45])
- WIPI2 group -> ATG16L1/ATG16L2
- AMBRA1 -> BECN1 (phosphorylation)
- AMBRA1 -> TRAF6
- TRAF6 -> ULK1/ULK2 (ubiquitination)
- HRAS group -> PDPK1 (indirect effect)
- HRAS group -> RAF1
- RAF1 -> MAP2K1/MAP2K2 (phosphorylation)
- MAP2K1/MAP2K2 -> MAPK1 (phosphorylation)
- MAPK1 -> the complex of TSC2 + TSC1 (phosphorylation)
- PTEN -| Phosphatidylinositol-3,4,5-trisphosphate (dephosphorylation)
- DEPTOR/116816861 [DEPTOR] -| MTOR
- the complex of TBK1 + TANK -> SMCR8 (phosphorylation)
- the complex of C9orf72 + WDR41 + SMCR8 -> RAB8A/RAB39B/116837995 [RAB39B]
- RAB8A/RAB39B/116837995 [RAB39B] --- GDP
- RAB8A/RAB39B/116837995 [RAB39B] --- GTP
- RAB8A/RAB39B/116837995 [RAB39B] -> SQSTM1
- RAB1A -> C9orf72
- C9orf72 --- ULK1/ULK2; ATG13; RB1CC1
- HIF1A -> DDIT4; BNIP3 (indirect effect)
- BNIP3 -| RHEB; the complex of BCL2 + BCL2L1
- the complex of BCL2 + BCL2L1 -| BECN1
- DDIT4 -> the complex of TSC2 + TSC1
- PRKCD -> MAPK8/MAPK10/MAPK9
- MAPK8/MAPK10/MAPK9 -| the complex of BCL2 + BCL2L1 (phosphorylation)
- the complex of 116839979 [RRAGA_B] + RRAGC/RRAGD -> the complex of RPTOR + DEPTOR/116816861 [DEPTOR] + MTOR + MLST8
- MLST8 --- MTOR
- STK11 -> PRKAA1/PRKAA2 (phosphorylation)
- PRKAA1/PRKAA2 -> the complex of TSC2 + TSC1 (phosphorylation)
- PRKAA1/PRKAA2 -| RPTOR (phosphorylation)
- RPTOR --- MTOR
- CAMKK2 -> PRKAA1/PRKAA2 (phosphorylation)
- MAP3K7 -> PRKAA1/PRKAA2 (phosphorylation)
- PRKACB/116817901 [PKA]/116825420 [PKA] -| PRKAA1/PRKAA2; ULK1/ULK2; ATG13; GABARAPL2 group (GABARAPL2, GABARAPL1, MAP1LC3A, MAP1LC3C, MAP1LC3B, 116825011 [GABARAP], 116825774 [MAP1LC], 116836115 [MAP1LC]) (phosphorylation)
- ITPR1 -| BECN1
- TP53INP2 -> VMP1; GABARAPL2 group
- STX17 -> ATG14
- SUPT20H -> ATG9A
- SH3GLB1 -> UVRAG; ATG9A
- UVRAG -| ATG14 (indirect effect)
- UVRAG -> RUBCN; BECN1
- RUBCN -| PIK3C3 (indirect effect)
- ERN2/ERN1 -> MAPK8/MAPK10/MAPK9 (indirect effect)
- EIF2AK4 phosphorylates EIF2S1
- DAPK3 group (DAPK3, DAPK2, DAPK1, 116831803 [DAPK]) -> BECN1 (phosphorylation)
- BAD -| the complex of BCL2 + BCL2L1
- HMGB1 -> BECN1
- PIK3R4 -> PIK3C3
- MTMR4/MTMR3 -| 1-Phosphatidyl-1D-myo-inositol 3-phosphate (dephosphorylation)
- 1-Phosphatidyl-1D-myo-inositol 3-phosphate -> WIPI2 group; ZFYVE1
- MTMR14 -| 1-Phosphatidyl-1D-myo-inositol 3-phosphate (dephosphorylation)
- ATG7 -> ATG12; GABARAPL2 group
- ATG12 --- ATG5
- ATG10 -> ATG12
- ATG16L1/ATG16L2 --- the complex of ATG5 + ATG12
- RAB33B -> ATG16L1/ATG16L2
- the complex of ATG12 + ATG5 + ATG16L1/ATG16L2 -> ATG3
- the complex of ATG12 + ATG5 + ATG16L1/ATG16L2 -> GABARAPL2 group (indirect effect)
- ATG3 -> GABARAPL2 group
- PRKCQ -> GABARAPL2 group (indirect effect)
- ATG4D group (ATG4D, ATG4A, ATG4C, ATG4B) -> GABARAPL2 group
- CFLAR -| ATG3
- Phosphatidylethanolamine --- GABARAPL2 group
- GABARAPL2 group --- SQSTM1 group (SQSTM1, NBR1, OPTN, CALCOCO2, TAX1BP1, WDFY3)
- SQSTM1 group --- UBA52 group (UBA52, RPS27A, UBB, UBC, 116821274 [RP-L40e])
- STX17 --- SNAP29
- SNAP29 --- VAMP8
- YKT6 --- SNAP29
- SNAP29 --- STX7
- GABARAPL2 group --- EPG5; PLEKHM1; VPS11 group (VPS11, VPS16, VPS18, VPS33A, VPS39, VPS41); BIRC6; GORASP2/GORASP1
- EPG5 --- RAB7A/RAB7B
- GORASP2/GORASP1 --- LAMP2/LAMP1
- VPS11 group --- RAB7A/RAB7B
- PLEKHM1 --- RAB7A/RAB7B

Genes
- SMCR8 (116814783): guanine nucleotide exchange protein SMCR8 [K23611]
- TSC2 (116814839): LOW QUALITY PROTEIN: tuberin [K07207]
- DAPK3 (116815045): death-associated protein kinase 3 [K08803; EC 2.7.11.1]
- DAPK2 (116815057): death-associated protein kinase 2 [K08803; EC 2.7.11.1]
- YKT6 (116815107): synaptobrevin homolog YKT6 [K08516]
- CTSB (116815292): cathepsin B [K01363; EC 3.4.22.1]
- IRS2 (116815629): insulin receptor substrate 2 isoform X1 [K07187]
- SNAP29 (116815912): synaptosomal-associated protein 29 [K08509]
- WDFY3 (116815990): WD repeat and FYVE domain-containing protein 3 isoform X1 [K22262]
- MAP2K1 (116816669): dual specificity mitogen-activated protein kinase kinase 1 isoform X1 [K04368; EC 2.7.12.2]
- ERN2 (116816761): serine/threonine-protein kinase/endoribonuclease IRE2 [K08852; EC 2.7.11.1, 3.1.26.-]
- BCL2L1 (116816820): bcl-2-like protein 1 [K04570]
- 116816861: DEP domain-containing mTOR-interacting protein-like isoform X1 [K20402]
- NRAS (116816930): GTPase NRas [K07828]
- LAMP2 (116817195): lysosome-associated membrane glycoprotein 2 isoform X1 [K06528]
- RRAS2 (116817231): ras-related protein R-Ras2 [K07830]
- WIPI2 (116817561): WD repeat domain phosphoinositide-interacting protein 2 isoform X1 [K17908]
- 116817901: cAMP-dependent protein kinase catalytic subunit alpha-like [K04345; EC 2.7.11.11]
- RRAS (116818008): ras-related protein R-Ras [K07830]
- AKT1 (116818117): RAC-alpha serine/threonine-protein kinase [K04456; EC 2.7.11.1]
- EPG5 (116818225): ectopic P granules protein 5 homolog isoform X1 [K23883]
- VPS18 (116818282): vacuolar protein sorting-associated protein 18 homolog [K20181]
- ATG2B (116818538): autophagy-related protein 2 homolog B isoform X1 [K17906]
- TP53INP2 (116818605): tumor protein p53-inducible nuclear protein 2 [K21247]
- MAP1LC3A (116818611): microtubule-associated proteins 1A/1B light chain 3A [K10435]
- MTMR4 (116818720): myotubularin-related protein 4 isoform X1 [K18082; EC 3.1.3.48, 3.1.3.64, 3.1.3.95]
- PTEN (116819003): phosphatidylinositol 3,4,5-trisphosphate 3-phosphatase and dual-specificity protein phosphatase PTEN isoform X1 [K01110; EC 3.1.3.16, 3.1.3.48, 3.1.3.67]
- MAP2K2 (116819019): dual specificity mitogen-activated protein kinase kinase 2 [K04369; EC 2.7.12.2]
- ATG14 (116819023): beclin 1-associated autophagy-related key regulator [K17889]
- RB1CC1 (116819082): RB1-inducible coiled-coil protein 1 isoform X1 [K17589]
- CTSD (116819188): cathepsin D [K01379; EC 3.4.23.5]
- INS (116819349): insulin [K04526]
- GORASP2 (116819353): Golgi reassembly-stacking protein 2 isoform X1 [K26797]
- MAP1LC3C (116819396): microtubule-associated proteins 1A/1B light chain 3C [K10435]
- PIK3CB (116819437): phosphatidylinositol 4,5-bisphosphate 3-kinase catalytic subunit beta isoform [K00922; EC 2.7.1.153]
- PIK3C3 (116819754): phosphatidylinositol 3-kinase catalytic subunit type 3 isoform X1 [K00914; EC 2.7.1.137]
- SQSTM1 (116820054): sequestosome-1 isoform X1 [K14381]
- RAF1 (116820235): RAF proto-oncogene serine/threonine-protein kinase isoform X1 [K04366; EC 2.7.11.1]
- MAP3K7 (116820302): mitogen-activated protein kinase kinase kinase 7 isoform X1 [K04427; EC 2.7.11.25]
- NBR1 (116820338): next to BRCA1 gene 1 protein isoform X1 [K17987]
- BECN1 (116820352): beclin-1 [K08334]
- PRKCD (116820430): protein kinase C delta type [K06068; EC 2.7.11.13]
- ATG7 (116820563): ubiquitin-like modifier-activating enzyme ATG7 isoform X1 [K08337]
- RPS27A (116820659): ubiquitin-40S ribosomal protein S27a [K02977]
- HRAS (116820748): GTPase HRas [K02833]
- PRKCQ (116820853): protein kinase C theta type isoform X1 [K18052; EC 2.7.11.13]
- TAX1BP1 (116820981): tax1-binding protein 1 isoform X1 [K21347]
- MTMR3 (116821246): myotubularin-related protein 3 isoform X1 [K18082; EC 3.1.3.48, 3.1.3.64, 3.1.3.95]
- 116821274: ubiquitin [K02927]
- EIF2S1 (116821479): eukaryotic translation initiation factor 2 subunit 1 [K03237]
- PIK3R4 (116821597): phosphoinositide 3-kinase regulatory subunit 4 [K08333; EC 2.7.11.1]
- 116821634: procathepsin L-like [K01365; EC 3.4.22.15]
- ATG13 (116821702): autophagy-related protein 13 isoform X1 [K08331]
- AMBRA1 (116821705): activating molecule in BECN1-regulated autophagy protein 1 isoform X1 [K17985]
- TBK1 (116821811): serine/threonine-protein kinase TBK1 isoform X1 [K05410; EC 2.7.11.10]
- MTOR (116821919): serine/threonine-protein kinase mTOR isoform X1 [K07203; EC 2.7.11.1]
- PIK3CD (116821938): phosphatidylinositol 4,5-bisphosphate 3-kinase catalytic subunit delta isoform isoform X1 [K00922; EC 2.7.1.153]
- RRAGC (116822220): ras-related GTP-binding protein C isoform X1 [K16186]
- NRBF2 (116822443): nuclear receptor-binding factor 2 [K21246]
- MAPK1 (116822806): mitogen-activated protein kinase 1 [K04371; EC 2.7.11.24]
- DEPTOR (116822973): DEP domain-containing mTOR-interacting protein isoform X1 [K20402]
- RUBCN (116823037): run domain Beclin-1-interacting and cysteine-rich domain-containing protein [K19330]
- RAB8A (116823151): ras-related protein Rab-8A isoform X1 [K07901]
- LAMP1 (116823347): lysosome-associated membrane glycoprotein 1 [K06528]
- MLST8 (116823687): target of rapamycin complex subunit LST8 isoform X1 [K08266]
- RHEB (116823791): GTP-binding protein Rheb isoform X1 [K07208]
- WDR45 (116823935): WD repeat domain phosphoinositide-interacting protein 4 [K22991]
- TSC1 (116824084): hamartin isoform X1 [K07206]
- SH3GLB1 (116824174): endophilin-B1 isoform X1 [K11248]
- RRAGD (116824371): ras-related GTP-binding protein D isoform X1 [K16186]
- ATG4D (116824840): cysteine protease ATG4D isoform X1 [K08342; EC 3.4.22.-]
- 116825011: gamma-aminobutyric acid receptor-associated protein [K08341]
- ZFYVE1 (116825387): zinc finger FYVE domain-containing protein 1 isoform X1 [K17603]
- 116825420: LOW QUALITY PROTEIN: cAMP-dependent protein kinase catalytic subunit alpha-like [K04345; EC 2.7.11.11]
- 116825774: microtubule-associated proteins 1A/1B light chain 3C-like [K10435]
- ATG10 (116825895): ubiquitin-like-conjugating enzyme ATG10 isoform X1 [K17888]
- UBA52 (116826218): ubiquitin-60S ribosomal protein L40 [K02927]
- PIK3R2 (116826231): phosphatidylinositol 3-kinase regulatory subunit beta [K02649]
- IGF1R (116826364): insulin-like growth factor 1 receptor isoform X1 [K05087; EC 2.7.10.1]
- DDIT4 (116826529): DNA damage-inducible transcript 4 protein [K08270]
- ATG5 (116826682): autophagy protein 5 isoform X1 [K08339]
- PIK3CA (116826683): phosphatidylinositol 4,5-bisphosphate 3-kinase catalytic subunit alpha isoform [K00922; EC 2.7.1.153]
- C9orf72 (116826876): guanine nucleotide exchange C9orf72 homolog [K23609]
- PLEKHM1 (116826957): pleckstrin homology domain-containing family M member 1 isoform X1 [K23282]
- ITPR1 (116827043): inositol 1,4,5-trisphosphate receptor type 1 [K04958]
- UBB (116827132): polyubiquitin-B [K08770]
- RPS6KB1 (116827410): ribosomal protein S6 kinase beta-1 isoform X1 [K04688; EC 2.7.11.1]
- VMP1 (116827415): vacuole membrane protein 1 [K21248]
- ULK2 (116827640): serine/threonine-protein kinase ULK2 isoform X1 [K08269; EC 2.7.11.1]
- ATG101 (116827802): autophagy-related protein 101 isoform X1 [K19730]
- VPS11 (116827962): vacuolar protein sorting-associated protein 11 homolog [K20179]
- STX17 (116828732): syntaxin-17 [K08491]
- ATG3 (116828781): ubiquitin-like-conjugating enzyme ATG3 isoform X1 [K08343]
- STX7 (116828956): syntaxin-7 [K08488]
- VPS16 (116829265): vacuolar protein sorting-associated protein 16 homolog isoform X1 [K20180]
- STK11 (116829306): serine/threonine-protein kinase STK11 [K07298; EC 2.7.11.1]
- IRS4 (116829393): insulin receptor substrate 4 isoform X1 [K07187]
- ATG4A (116829397): cysteine protease ATG4A isoform X1 [K08342; EC 3.4.22.-]
- RAB39B (116829401): ras-related protein Rab-39B [K07925]
- IRS1 (116829822): insulin receptor substrate 1 [K16172]
- ATG12 (116829972): ubiquitin-like protein ATG12 isoform X1 [K08336]
- HIF1A (116830018): hypoxia-inducible factor 1-alpha [K08268]
- PDPK1 (116830167): 3-phosphoinositide-dependent protein kinase 1 isoform X1 [K06276; EC 2.7.11.1]
- KRAS (116830341): GTPase KRas isoform X1 [K07827]
- VAMP8 (116830679): vesicle-associated membrane protein 8 [K08512]
- BIRC6 (116831042): LOW QUALITY PROTEIN: baculoviral IAP repeat-containing protein 6 [K10586; EC 2.3.2.23]
- UBC (116831307): polyubiquitin-C [K08770]
- CALCOCO2 (116831446): calcium-binding and coiled-coil domain-containing protein 2 isoform X1 [K21348]
- ATG9A (116831557): autophagy-related protein 9A [K17907]
- 116831803: death-associated protein kinase 2-like isoform X1 [K08803; EC 2.7.11.1]
- BCL2 (116832013): apoptosis regulator Bcl-2 isoform X1 [K02161]
- RAB7B (116832074): ras-related protein Rab-7b isoform X1 [K07898]
- WDR41 (116832178): WD repeat-containing protein 41 isoform X1 [K23610]
- WDR45B (116832198): WD repeat domain phosphoinositide-interacting protein 3 isoform X1 [K22991]
- ATG16L2 (116832420): autophagy-related protein 16-2 [K20868]
- MAP1LC3B (116832788): microtubule-associated proteins 1A/1B light chain 3B [K10435]
- VPS39 (116832802): vam6/Vps39-like protein isoform X1 [K20183]
- 116833287: WD repeat domain phosphoinositide-interacting protein 4-like [K22991]
- RPS6KB2 (116833425): ribosomal protein S6 kinase beta-2 isoform X1 [K04688; EC 2.7.11.1]
- ATG4C (116833784): cysteine protease ATG4C isoform X1 [K08342; EC 3.4.22.-]
- AKT2 (116833862): RAC-beta serine/threonine-protein kinase isoform X1 [K04456; EC 2.7.11.1]
- MRAS (116834018): ras-related protein M-Ras [K07831]
- ATG4B (116834072): cysteine protease ATG4B isoform X1 [K08342; EC 3.4.22.-]
- HMGB1 (116834088): high mobility group protein B1 [K10802]
- GABARAPL2 (116834355): gamma-aminobutyric acid receptor-associated protein-like 2 [K08341]
- PPP2CB (116834470): serine/threonine-protein phosphatase 2A catalytic subunit beta isoform [K04382; EC 3.1.3.16]
- UVRAG (116834585): UV radiation resistance-associated gene protein-like isoform X1 [K21249]
- IGBP1 (116834700): immunoglobulin-binding protein 1 isoform X1 [K17606]
- VPS41 (116834772): vacuolar protein sorting-associated protein 41 homolog isoform X1 [K20184]
- WIPI1 (116834823): WD repeat domain phosphoinositide-interacting protein 1 [K17908]
- RPTOR (116834885): regulatory-associated protein of mTOR isoform X1 [K07204]
- MAPK8 (116834967): mitogen-activated protein kinase 8 isoform X1 [K04440; EC 2.7.11.24]
- ATG2A (116835152): autophagy-related protein 2 homolog A isoform X1 [K17906]
- OPTN (116835466): optineurin isoform X1 [K19946]
- PRKACB (116835748): cAMP-dependent protein kinase catalytic subunit beta isoform X1 [K04345; EC 2.7.11.11]
- MTMR14 (116835788): myotubularin-related protein 14 isoform X1 [K18086; EC 3.1.3.64, 3.1.3.95]
- CFLAR (116836066): LOW QUALITY PROTEIN: CASP8 and FADD-like apoptosis regulator [K04724]
- 116836115: microtubule-associated proteins 1A/1B light chain 3C-like [K10435]
- BNIP3 (116836224): BCL2/adenovirus E1B 19 kDa protein-interacting protein 3 [K15464]
- MAPK10 (116836546): mitogen-activated protein kinase 10 isoform X1 [K04440; EC 2.7.11.24]
- CAMKK2 (116836786): calcium/calmodulin-dependent protein kinase kinase 2 isoform X1 [K07359; EC 2.7.11.17]
- VPS33A (116836812): vacuolar protein sorting-associated protein 33A [K20182]
- GORASP1 (116836867): Golgi reassembly-stacking protein 1 isoform X1 [K26797]
- AKT3 (116837011): RAC-gamma serine/threonine-protein kinase isoform X1 [K04456; EC 2.7.11.1]
- GABARAPL1 (116837060): gamma-aminobutyric acid receptor-associated protein-like 1 [K08341]
- RAB7A (116837147): ras-related protein Rab-7a [K07897; EC 3.6.5.2]
- ATG16L1 (116837332): autophagy-related protein 16-1 [K17890]
- MAPK9 (116837726): mitogen-activated protein kinase 9 isoform X1 [K04440; EC 2.7.11.24]
- EIF2AK4 (116837822): eIF-2-alpha kinase GCN2 isoform X1 [K16196; EC 2.7.11.1]
- PRKAA1 (116837855): 5'-AMP-activated protein kinase catalytic subunit alpha-1 isoform X1 [K07198; EC 2.7.11.31]
- CTSL (116837933): procathepsin L [K01365; EC 3.4.22.15]
- DAPK1 (116837941): death-associated protein kinase 1 [K08803; EC 2.7.11.1]
- 116837995: ras-related protein Rab-39B-like [K07925]
- PRKAA2 (116838116): 5'-AMP-activated protein kinase catalytic subunit alpha-2 isoform X1 [K07198; EC 2.7.11.31]
- TANK (116838407): TRAF family member-associated NF-kappa-B activator isoform X1 [K12650]
- BAD (116838846): bcl2-associated agonist of cell death [K02158]
- RAB33B (116838887): ras-related protein Rab-33B [K07920]
- PIK3R3 (116839230): phosphatidylinositol 3-kinase regulatory subunit gamma isoform X1 [K02649]
- TRAF6 (116839265): TNF receptor-associated factor 6 [K03175; EC 2.3.2.27]
- PIK3R1 (116839322): phosphatidylinositol 3-kinase regulatory subunit alpha isoform X1 [K02649]
- ERN1 (116839567): serine/threonine-protein kinase/endoribonuclease IRE1 isoform X1 [K08852; EC 2.7.11.1, 3.1.26.-]
- SUPT20H (116839740): transcription factor SPT20 homolog isoform X1 [K21245]
- ULK1 (116839801): serine/threonine-protein kinase ULK1 isoform X1 [K21357; EC 2.7.11.1]
- 116839979: Ras-related GTP-binding protein A/B [K16185]
- 116840087: GTPase HRas-like isoform X1 [K07827]
- RAB1A (116840135): ras-related protein Rab-1A [K07874]

Compounds on the reference map, across all species
GDP; GTP; Phosphatidylethanolamine; 1-Phosphatidyl-D-myo-inositol; 1-Phosphatidyl-1D-myo-inositol 3-phosphate; Phosphatidylinositol-3,4,5-trisphosphate

The pathway described above: Autophagy - animal - Chelonoidis abingdonii (Abingdon island giant tortoise)
KEGG pathway cabi04140
Class: Cellular Processes > Transport and catabolism

Autophagy (or macroautophagy) is a cellular catabolic pathway involving in protein degradation, organelle turnover, and non-selective breakdown of cytoplasmic components, which is evolutionarily conserved among eukaryotes and exquisitely regulated. This progress initiates with production of the autophagosome, a double-membrane intracellular structure of reticular origin that engulfs cytoplasmic contents and ultimately fuses with lysosomes for cargo degradation. Autophagy is regulated in response to extra- or intracellular stress and signals such as starvation, growth factor deprivation and ER stress. Constitutive level of autophagy plays an important role in cellular homeostasis and maintains quality control of essential cellular components.

Related pathways
- MAPK signaling pathway; Protein processing in endoplasmic reticulum; Lysosome; mTOR signaling pathway; Insulin signaling pathway
